EMBL GEMs Bacillus anthracis str Sterne: Valine, leucine and isoleucine degradation
Organism: Bacillus anthracis str Sterne
7 reactions and 9 genes.
The model file names no subsystems; reactions are grouped by the subsystem or pathway that their identifiers have in BiGG, VMH, KEGG or MetaCyc, so a group may be only a fragment of its pathway.

1. 3-hydroxyacyl-CoA dehydratase (3-hydroxyisobutyryl-CoA) (mitochondria), EC 4.2.1.17
   H2O + 2-Methylprop-2-enoyl-CoA -> (S)-3-Hydroxyisobutyryl-CoA  (cytosol)

2. 2 Methylprop 2 enoyl CoA  2 Methylbut 2 enoyl CoA, EC 4.2.1.17
   H2O + Trans-2-Methylbut-2-enoyl-CoA <-> (S)-3-Hydroxy-2-methylbutyryl-CoA  (cytosol)
   Genes: YP_028634.1 or YP_030667.1

3. 3 hydroxyacyl CoA dehydrogenase  2 Methylacetoacetyl CoA, EC 1.1.1.35
   NAD+ + (S)-3-Hydroxy-2-methylbutyryl-CoA <-> H+ + NADH + 2-Methyl-3-acetoacetyl-CoA  (cytosol)
   Genes: YP_031119.1

4. 2-Methylacetyl-CoA thiolase, EC 2.3.1.9
   CoA + 2-Methyl-3-acetoacetyl-CoA -> Acetyl-CoA + Propanoyl-CoA  (cytosol)
   Genes: YP_030182.1 or YP_031118.1

5. 2-oxoisovalerate dehydrogenase (acylating; 4-methyl-2-oxopentaoate), EC 1.2.1.25
   4-Methyl-2-oxopentanoate + CoA + NAD+ -> CO2 + NADH + Isovaleryl-CoA  (cytosol)
   Genes: YP_030315.1 and YP_030316.1 and YP_030317.1 and YP_030318.1

6. 2-oxoisovalerate dehydrogenase (acylating; 3-methyl-2-oxobutanoate), EC 1.2.1.25
   3-Methyl-2-oxobutanoate + CoA + NAD+ -> CO2 + NADH + Isobutyryl-CoA  (cytosol)
   Genes: YP_030315.1 and YP_030316.1 and YP_030317.1 and YP_030318.1

7. 2-oxoisovalerate dehydrogenase (acylating; 3-methyl-2-oxopentanoate), EC 1.2.1.25
   (S)-3-Methyl-2-oxopentanoate + CoA + NAD+ -> CO2 + NADH + 2-Methylbutanoyl-CoA  (cytosol)
   Genes: YP_030315.1 and YP_030316.1 and YP_030317.1 and YP_030318.1

Genes: YP_028634.1, YP_030667.1, YP_031119.1, YP_030182.1, YP_031118.1, YP_030315.1, YP_030316.1, YP_030317.1, YP_030318.1